Oxidative Phosphorylation in Kushneria aurantia DSM 21353
Subsystem of EMBL GEMs Kushneria aurantia DSM 21353, a genome-scale metabolic model of Kushneria aurantia DSM 21353. It holds 33 reactions and 49 genes.
The model file names no subsystems; reactions are grouped by the subsystem or pathway that their identifiers have in BiGG, VMH, KEGG or MetaCyc, so a group may be only a fragment of its pathway.

reaction | equation | compartment | EC | gene rule | PMID
ATP synthase (four protons for one ATP) (periplasm) | ADP [cytosol] + Phosphate [cytosol] + 4 H+ [periplasm] -> ATP [cytosol] + 3 H+ [cytosol] + H2O [cytosol] | several | 3.6.3.14 | WP_019949945.1 and WP_019949946.1 and WP_019949947.1 and WP_019949948.1 and WP_019949949.1 and WP_019949950.1 and WP_019949951.1 and WP_019949952.1 | -
Cytochrome oxidase bd (ubiquinol-8: 2 protons) (periplasm) | 2 H+ [cytosol] + 0.5 O2 [cytosol] + Ubiquinol-8 [cytosol] -> H2O [cytosol] + Ubiquinone-8 [cytosol] + 2 H+ [periplasm] | several | - | WP_019951475.1 and WP_019951476.1 | -
Cytochrome oxidase bo3 (ubiquinol-8: 4 protons) (periplasm) | 4 H+ [cytosol] + 0.5 O2 [cytosol] + Ubiquinol-8 [cytosol] -> H2O [cytosol] + Ubiquinone-8 [cytosol] + 4 H+ [periplasm] | several | - | WP_019951479.1 and WP_019951481.1 and WP_019951761.1 and WP_019951763.1 | -
Formate dehydrogenase (quinone-8: 2 protons) | Formate [cytosol] + 3 H+ [cytosol] + Ubiquinone-8 [cytosol] -> CO2 [cytosol] + Ubiquinol-8 [cytosol] + 2 H+ [extracellular space] | several | 1.2.2.1 | WP_019952929.1 and WP_019952930.1 and WP_083920911.1 | -
Formate dehydrogenase (quinone-8) (periplasm) | 2 H+ [cytosol] + Ubiquinone-8 [cytosol] + Formate [periplasm] -> Ubiquinol-8 [cytosol] + CO2 [periplasm] + H+ [periplasm] | several | - | (WP_019952929.1 and WP_019952930.1) or (WP_019952929.1 and WP_083920911.1) or (WP_019952929.1 and WP_019952930.1 and WP_083920911.1) | -
Formate dehydrogenase (quinone-8) (periplasm) | 2 H+ [cytosol] + Ubiquinone-8 [cytosol] + Formate [periplasm] -> CO2 [cytosol] + Ubiquinol-8 [cytosol] + H+ [periplasm] | several | 1.2.2.1 | WP_019952929.1 and WP_019952930.1 and WP_083920911.1 | -
Glycerol-3-phosphate dehydrogenase (ubiquinone-8) | Glycerol 3-phosphate + Ubiquinone-8 -> Dihydroxyacetone phosphate + Ubiquinol-8 | cytosol | - | WP_019950980.1 | -
Glucose dehydrogenase (ubiquinone-8 as acceptor) | Ubiquinone-8 [cytosol] + D-Glucose [extracellular space] + H2O [extracellular space] -> Ubiquinol-8 [cytosol] + D-Gluconate [extracellular space] + H+ [extracellular space] | several | - | WP_019952466.1 | -
Glucose dehydrogenase (ubiquinone-8 as acceptor) (periplasm) | Ubiquinone-8 [cytosol] + D-Glucose [periplasm] + H2O [periplasm] -> Ubiquinol-8 [cytosol] + D-Gluconate [periplasm] + H+ [periplasm] | several | - | WP_019952466.1 or WP_019952657.1 | -
D-lactate dehydrogenase | D-Lactate + Ubiquinone-8 -> Pyruvate + Ubiquinol-8 | cytosol | - | WP_026351987.1 | -
Pyruvate oxidase | H2O + Pyruvate + Ubiquinone-8 -> Acetate + CO2 + Ubiquinol-8 | cytosol | - | WP_019950414.1 | -
L-Lactate dehydrogenase (ubiquinone) | L-Lactate + Ubiquinone-8 -> Pyruvate + Ubiquinol-8 | cytosol | 1.1.2.3 | WP_019950095.1 | -
NADH dehydrogenase (ubiquinone-8 & 3 protons) (periplasm) | 4 H+ [cytosol] + NADH [cytosol] + Ubiquinone-8 [cytosol] -> NAD+ [cytosol] + Ubiquinol-8 [cytosol] + 3 H+ [periplasm] | several | 1.6.5.3 | WP_019950470.1 and WP_019950471.1 and WP_019950472.1 and WP_019950473.1 and WP_019950474.1 and WP_019950475.1 and WP_019950476.1 and WP_019950477.1 and WP_019950478.1 and WP_019950479.1 and WP_019950480.1 and WP_019950481.1 and WP_019950482.1 | -
NADH dehydrogenase (ubiquinone-8 ) | H+ + NADH + Ubiquinone-8 -> NAD+ + Ubiquinol-8 | cytosol | - | WP_019952489.1 | -
NADPH Quinone Reductase (Ubiquinone-8) | H+ + NADPH + Ubiquinone-8 -> NADP+ + Ubiquinol-8 | cytosol | - | WP_019950881.1 | -
NAD transhydrogenase | NAD+ + NADPH -> NADH + NADP+ | cytosol | 1.6.1.3 | WP_019951613.1 | -
Nitrite Reductase (NADH) | 5 H+ + 3 NADH + Nitrite -> 2 H2O + 3 NAD+ + Ammonium | cytosol | 1.7.1.4 | WP_019950795.1 and WP_019950796.1 | -
QRr | H+ + NADPH + Ubiquinone -> NADP+ + Ubiquinol | cytosol | - | WP_019951363.1 | -
Succinate dehydrogenase (irreversible) | Ubiquinone-8 + Succinate -> Fumarate + Ubiquinol-8 | cytosol | - | WP_019950887.1 and WP_019950888.1 and WP_019950889.1 and WP_026351775.1 | -
Thioredoxin reductase (NADPH) | H+ + NADPH + Oxidized thioredoxin -> NADP+ + Reduced thioredoxin | cytosol | 1.8.1.9 | WP_019950660.1 or (WP_019950660.1 and WP_019953135.1) | -
Dimethyl sulfoxide reductase (Menaquinol 8) (periplasm) | Menaquinol 8 [cytosol] + Dimethyl sulfoxide [periplasm] -> Menaquinone 8 [cytosol] + Dimethyl sulfide [periplasm] + H2O [periplasm] | several | - | - | -
Formate Dehydrogenase (menaquinone-8: 2 protons) | Formate [cytosol] + 3 H+ [cytosol] + Menaquinone 8 [cytosol] -> CO2 [cytosol] + Menaquinol 8 [cytosol] + 2 H+ [extracellular space] | several | 1.2.2.1 | WP_019952929.1 and WP_019952930.1 and WP_083920911.1 | -
Tetrathionate Dehydrogenase menaquinone 8  periplasm | Menaquinol 8 [cytosol] + Tetrathionate [periplasm] -> Menaquinone 8 [cytosol] + 2 H+ [periplasm] + 2 Thiosulfate [periplasm] | several | - | - | -
Formate Dehydrogenase (menaquinone-8) (periplasm) | 2 H+ [cytosol] + Menaquinone 8 [cytosol] + Formate [periplasm] -> Menaquinol 8 [cytosol] + CO2 [periplasm] + H+ [periplasm] | several | - | (WP_019952929.1 and WP_019952930.1) or (WP_019952929.1 and WP_019952930.1 and WP_083920911.1) | -
Formate Dehydrogenase (menaquinone-8) (periplasm) | 2 H+ [cytosol] + Menaquinone 8 [cytosol] + Formate [periplasm] -> CO2 [cytosol] + Menaquinol 8 [cytosol] + H+ [periplasm] | several | 1.2.2.1 | WP_019952929.1 and WP_019952930.1 and WP_083920911.1 | -
Glycerol-3-phosphate dehydrogenase (menaquinone-8) | Glycerol 3-phosphate + Menaquinone 8 -> Dihydroxyacetone phosphate + Menaquinol 8 | cytosol | - | WP_019950980.1 | -
L-Lactate dehydrogenase (menaquinone) | L-Lactate + Menaquinone 8 -> Menaquinol 8 + Pyruvate | cytosol | 1.1.2.3 | WP_019950095.1 | -
NADH dehydrogenase (menaquinone-8 & 0 protons) | H+ + Menaquinone 8 + NADH -> Menaquinol 8 + NAD+ | cytosol | - | WP_019952819.1 | -
NADH dehydrogenase (menaquinone-8 & 3 protons) (periplasm) | 4 H+ [cytosol] + Menaquinone 8 [cytosol] + NADH [cytosol] -> Menaquinol 8 [cytosol] + NAD+ [cytosol] + 3 H+ [periplasm] | several | 1.6.5.3 | WP_019950470.1 and WP_019950471.1 and WP_019950472.1 and WP_019950473.1 and WP_019950474.1 and WP_019950475.1 and WP_019950476.1 and WP_019950477.1 and WP_019950478.1 and WP_019950479.1 and WP_019950480.1 and WP_019950481.1 and WP_019950482.1 | -
NADPH Quinone Reductase (Menaquinone-8) | H+ + Menaquinone 8 + NADPH -> Menaquinol 8 + NADP+ | cytosol | - | WP_019952819.1 | -
Glycerol-3-phosphate dehydrogenase (demethylmenaquinone-8) | 2-Demethylmenaquinone 8 + Glycerol 3-phosphate -> 2-Demethylmenaquinol 8 + Dihydroxyacetone phosphate | cytosol | 1.1.99.5 | WP_019950980.1 | -
Trimethylamine N-oxide reductase (demethylmenaquinol 8) (periplasm) | 2-Demethylmenaquinol 8 [cytosol] + H+ [periplasm] + Trimethylamine N-oxide [periplasm] -> 2-Demethylmenaquinone 8 [cytosol] + H2O [periplasm] + Trimethylamine [periplasm] | several | - | - | -
NADH dehydrogenase (demethylmenaquinone-8 & 3 protons) (periplasm) | 2-Demethylmenaquinone 8 [cytosol] + 4 H+ [cytosol] + NADH [cytosol] -> 2-Demethylmenaquinol 8 [cytosol] + NAD+ [cytosol] + 3 H+ [periplasm] | several | 1.6.5.3 | WP_019950470.1 and WP_019950471.1 and WP_019950472.1 and WP_019950473.1 and WP_019950474.1 and WP_019950475.1 and WP_019950476.1 and WP_019950477.1 and WP_019950478.1 and WP_019950479.1 and WP_019950480.1 and WP_019950481.1 and WP_019950482.1 | -

Genes: WP_019949945.1, WP_019949946.1, WP_019949947.1, WP_019949948.1, WP_019949949.1, WP_019949950.1, WP_019949951.1, WP_019949952.1, WP_019951475.1, WP_019951476.1, WP_019951479.1, WP_019951481.1, WP_019951761.1, WP_019951763.1, WP_019952929.1, WP_019952930.1, WP_083920911.1, WP_019950980.1, WP_019952466.1, WP_019952657.1, WP_026351987.1, WP_019950095.1, WP_019952819.1, WP_019950470.1, WP_019950471.1, WP_019950472.1, WP_019950473.1, WP_019950474.1, WP_019950475.1, WP_019950476.1, WP_019950477.1, WP_019950478.1, WP_019950479.1, WP_019950480.1, WP_019950481.1, WP_019950482.1, WP_019952489.1, WP_019950881.1, WP_019951613.1, WP_019950795.1, WP_019950796.1, WP_019950414.1, WP_019951363.1, WP_019950887.1, WP_019950888.1, WP_019950889.1, WP_026351775.1, WP_019950660.1, WP_019953135.1